A KEGG organism pathway
Organism: Fulvivirga ulvae (Prokaryotes > Bacteria > Bacteroidota > Fulvivirga)
Genes are placed on KEGG's reference pathway by orthology. The organism may not use every step.

Reaction sequence 1 (genes listed for only part of it)
1. Chorismate <=> Isochorismate (R01717, EC 5.4.4.2). Catalysed by isochorismate synthase: LVD17_19705.
2. Isochorismate => 2-Succinyl-5-enolpyruvyl-6-hydroxy-3-cyclohexene-1-carboxylate. Isochorismate + 2-Oxoglutarate <=> 2-Succinyl-5-enolpyruvyl-6-hydroxy-3-cyclohexene-1-carboxylate + CO2 (R08165, EC 2.2.1.9). Catalysed by 2-succinyl-5-enolpyruvyl-6-hydroxy-3-cyclohexene-1-carboxylate synthase: menD (LVD17_19700).
3. 2-Succinyl-5-enolpyruvyl-6-hydroxy-3-cyclohexene-1-carboxylate => (1R,6R)-6-Hydroxy-2-succinylcyclohexa-2,4-diene-1-carboxylate. Reaction R08166. No gene is listed for this step.
4. (1R,6R)-6-Hydroxy-2-succinylcyclohexa-2,4-diene-1-carboxylate => 2-Succinylbenzoate. Reaction R04031. No gene is listed for this step.
5. 2-Succinylbenzoate => 2-Succinylbenzoyl-CoA. ATP + 2-Succinylbenzoate + CoA <=> AMP + Diphosphate + 2-Succinylbenzoyl-CoA (R04030, EC 6.2.1.26). Catalysed by o-succinylbenzoate---CoA ligase: LVD17_19680.
6. 2-Succinylbenzoyl-CoA <=> 1,4-Dihydroxy-2-naphthoyl-CoA. 2-Succinylbenzoyl-CoA <=> 1,4-Dihydroxy-2-naphthoyl-CoA + H2O (R07263, EC 4.1.3.36). Catalysed by naphthoate synthase: menB (LVD17_19695).
7. 1,4-Dihydroxy-2-naphthoyl-CoA => 1,4-Dihydroxy-2-naphthoate. 1,4-Dihydroxy-2-naphthoyl-CoA + H2O <=> 1,4-Dihydroxy-2-naphthoate + CoA (R07262, EC 3.1.2.28). Catalysed by 1,4-dihydroxy-2-naphthoyl-CoA hydrolase: LVD17_19710.
8. 1,4-Dihydroxy-2-naphthoate + all-trans-Polyprenyl diphosphate => Demethylmenaquinol. all-trans-Polyprenyl diphosphate + 1,4-Dihydroxy-2-naphthoate <=> Demethylmenaquinol + Diphosphate + CO2 (R10757, EC 2.5.1.74). Catalysed by 1,4-dihydroxy-2-naphthoate polyprenyltransferase: LVD17_16635.
9. Demethylmenaquinol => Menaquinol. Demethylmenaquinol + S-Adenosyl-L-methionine <=> Menaquinol + S-Adenosyl-L-homocysteine (R09736, EC 2.1.1.163). Catalysed by demethylmenaquinone methyltransferase / 2-methoxy-6-polyprenyl-1,4-benzoquinol methylase: ubiE (LVD17_03940).

Further reactions
  2-Methoxy-6-all-trans-polyprenyl-1,4-benzoquinol => 5-Methoxy-2-methyl-3-(all-trans-polyprenyl)benzene-1,4-diol. S-Adenosyl-L-methionine + 2-Methoxy-6-all-trans-polyprenyl-1,4-benzoquinol <=> S-Adenosyl-L-homocysteine + 5-Methoxy-2-methyl-3-(all-trans-polyprenyl)benzene-1,4-diol (R09737, EC 2.1.1.201). Catalysed by demethylmenaquinone methyltransferase / 2-methoxy-6-polyprenyl-1,4-benzoquinol methylase: ubiE.
  Phylloquinone => Phylloquinol. Phylloquinone + NADH + H+ <=> Phylloquinol + NAD+ (R03816, EC 1.6.5.2). Catalysed by NAD(P)H dehydrogenase (quinone): wrbA (LVD17_25725); NAD(P)H dehydrogenase (quinone): LVD17_12405.
  Menaquinone => Menaquinol. Menaquinone + H+ + NADH <=> Menaquinol + NAD+ (R02964, EC 1.6.5.2). Catalysed by NAD(P)H dehydrogenase (quinone): wrbA; NAD(P)H dehydrogenase (quinone): LVD17_12405.
  3-(4-Hydroxyphenyl)pyruvate => Homogentisate. 3-(4-Hydroxyphenyl)pyruvate + Oxygen <=> Homogentisate + CO2 (R02521, EC 1.13.11.27). Catalysed by 4-hydroxyphenylpyruvate dioxygenase: hppD (LVD17_01830).
  2-Polyprenyl-6-methoxy-1,4-benzoquinone + S-Adenosyl-L-methionine <=> 2-Polyprenyl-3-methyl-6-methoxy-1,4-benzoquinone + S-Adenosyl-L-homocysteine (R08774). Catalysed by demethylmenaquinone methyltransferase / 2-methoxy-6-polyprenyl-1,4-benzoquinol methylase: ubiE.

This pathway is Ubiquinone and other terpenoid-quinone biosynthesis - Fulvivirga ulvae.
KEGG pathway fua00130
Class: Metabolism > Metabolism of cofactors and vitamins
